A KEGG organism pathway
Organism: Pseudalgibacter alginicilyticus (Prokaryotes > Bacteria > Bacteroidota > Pseudalgibacter)
The steps and any description are KEGG's general ones. This genome's genes are matched to them by orthology.

[Reaction sequence 1 (genes listed for only part of it)]
1. L-Tryptophan => L-Formylkynurenine. L-Tryptophan + Oxygen <=> L-Formylkynurenine (R00678, EC 1.13.11.11). Catalysed by tryptophan 2,3-dioxygenase: APS56_12145.
2. L-Formylkynurenine => L-Kynurenine. Reaction R01959. No gene is listed for this step.
3. L-Kynurenine => 3-Hydroxy-L-kynurenine. L-Kynurenine + Oxygen + NADPH + H+ <=> 3-Hydroxy-L-kynurenine + NADP+ + H2O (R01960, EC 1.14.13.9). Catalysed by kynurenine 3-monooxygenase: APS56_14275.
4. 3-Hydroxy-L-kynurenine => 3-Hydroxyanthranilate. 3-Hydroxy-L-kynurenine + H2O <=> 3-Hydroxyanthranilate + L-Alanine (R02668, EC 3.7.1.3). Catalysed by kynureninase: APS56_14280.
5. 3-Hydroxyanthranilate => 2-Amino-3-carboxymuconate semialdehyde. 3-Hydroxyanthranilate + Oxygen <=> 2-Amino-3-carboxymuconate semialdehyde (R02665, EC 1.13.11.6). Catalysed by 3-hydroxyanthranilate 3,4-dioxygenase: APS56_14265.
6. 2-Amino-3-carboxymuconate semialdehyde => 2-Aminomuconate semialdehyde. Reaction R04323. No gene is listed for this step.
7. 2-Aminomuconate semialdehyde => 2-Aminomuconate. Reaction R03889. No gene is listed for this step.

[Further reactions]
- 3-Hydroxyanthranilate => Cinnavalininate. 2 3-Hydroxyanthranilate + 4 Oxygen <=> Cinnavalininate + 2 Superoxide + 2 Hydrogen peroxide + 2 H+ (R02670, EC 1.11.1.21). Catalysed by catalase-peroxidase: APS56_02420.
- Indole-3-acetaldehyde => Indole-3-acetate. Indole-3-acetaldehyde + NAD+ + H2O <=> Indole-3-acetate + NADH + H+ (R02678, EC 1.2.1.3). Catalysed by aldehyde dehydrogenase (NAD+): APS56_15400.
- L-Formylkynurenine => Formylanthranilate. L-Formylkynurenine + H2O <=> Formylanthranilate + L-Alanine (R03936, EC 3.7.1.3). Catalysed by kynureninase: APS56_14280.
- L-Kynurenine => Anthranilate. L-Kynurenine + H2O <=> Anthranilate + L-Alanine (R00987, EC 3.7.1.3). Catalysed by kynureninase: APS56_14280.
- 2-Oxoadipate => Glutaryl-CoA. 2-Oxoadipate + CoA + NAD+ <=> Glutaryl-CoA + CO2 + NADH + H+ (R01933, EC 1.2.1.-). Catalysed by dihydrolipoyl dehydrogenase: APS56_00815, APS56_03295; 2-oxoglutarate dehydrogenase E2 component (dihydrolipoamide succinyltransferase): APS56_09130, APS56_16530.
- Glutaryl-CoA => Crotonoyl-CoA. Glutaryl-CoA + Electron-transferring flavoprotein <=> Crotonoyl-CoA + Reduced electron-transferring flavoprotein + CO2 (R02488, EC 1.3.8.6). Catalysed by glutaryl-CoA dehydrogenase: APS56_12525.
- Acetoacetyl-CoA => Acetyl-CoA. 2 Acetyl-CoA <=> CoA + Acetoacetyl-CoA (R00238, EC 2.3.1.9). Catalysed by acetyl-CoA C-acetyltransferase: APS56_03250.
- 5-Hydroxyindoleacetaldehyde => 5-Hydroxyindoleacetate. 5-Hydroxyindoleacetaldehyde + NAD+ + H2O <=> 5-Hydroxyindoleacetate + H+ + NADH (R04903, EC 1.2.1.3). Catalysed by aldehyde dehydrogenase (NAD+): APS56_15400.

Name of this pathway: Tryptophan metabolism - Pseudalgibacter alginicilyticus
KEGG pathway ahz00380
Class: Metabolism > Amino acid metabolism
